Organism: Sequoiadendron giganteum
Source: MapMan bin assignment (PLAZA 5.0)

Genes assigned to this bin (2):
- SEGI_17010
- SEGI_26195

MapMan bin: Chromatin organisation > histone chaperone activities > CAF1 histone chaperone complex > component CAF1b/FAS2
Identifier: 12.2.1.2
Parent bin: Chromatin organisation > histone chaperone activities > CAF1 histone chaperone complex
